Inorganic Ion Transport and Metabolism in Salinimonas chungwhensis DSM 16280
Subsystem of EMBL GEMs Salinimonas chungwhensis DSM 16280, a genome-scale metabolic model of Salinimonas chungwhensis DSM 16280. It holds 32 reactions and 26 genes.
The model file names no subsystems; reactions are grouped by the subsystem or pathway that their identifiers have in BiGG, VMH, KEGG or MetaCyc, so a group may be only a fragment of its pathway.

1. Arsenate reductase, EC 1.20.4.1
   Arsenate + 2 Reduced glutathione -> Arsenite + Oxidized glutathione + H2O  (cytosol)
   Genes: WP_026294444.1

2. Calcium / sodium antiporter (1:1)
   Calcium [cytosol] + Sodium [periplasm] <-> Sodium [cytosol] + Calcium [periplasm]
   Genes: WP_018982556.1 or WP_018982737.1 or WP_018984851.1

3. Chloride transport out via proton antiport (2:1) (periplasm)
   H+ [cytosol] + 2 Chloride [periplasm] -> 2 Chloride [cytosol] + H+ [periplasm]
   Genes: WP_018983333.1

4. Copper transport in via permease (no H+)
   Cu2+ [periplasm] -> Cu2+ [cytosol]
   Genes: WP_018982605.1

5. Iron (II) transport via ABC system (periplasm)
   ATP [cytosol] + H2O [cytosol] + Fe2+ [periplasm] -> ADP [cytosol] + Fe2+ [cytosol] + H+ [cytosol] + Phosphate [cytosol]
   Genes: WP_018984197.1

6. Iron (II) transport in via proton symport (periplasm)
   Fe2+ [periplasm] + H+ [periplasm] -> Fe2+ [cytosol] + H+ [cytosol]
   Genes: WP_018983337.1

7. Iron (+2) transport in via permease (no H+)
   Fe2+ [periplasm] -> Fe2+ [cytosol]
   Genes: WP_018982605.1

8. Fe-enterobactin transport via ABC system (periplasm), EC 3.6.3.34
   ATP [cytosol] + H2O [cytosol] + Fe-enterobactin [periplasm] -> ADP [cytosol] + Fe-enterobactin [cytosol] + H+ [cytosol] + Phosphate [cytosol]

9. Fe-enterobactin reduction (Fe(III)-unloading)
   2 Fe-enterobactin + Reduced riboflavin -> 2 Enterochelin + 2 Fe2+ + 2 H+ + Riboflavin  (cytosol)

10. Glycosyl transferase
   Enterochelin + UDPglucose -> H+ + UDP + Enterobactin monoglycosylated  (cytosol)

11. Glycosyl transferase
   UDPglucose + Enterobactin monoglycosylated -> H+ + UDP + Salmochelin-S4  (cytosol)

12. Enterochelin transport (secretion periplasm)
   Enterochelin [periplasm] + H+ [periplasm] -> H+ [cytosol] + Enterochelin [extracellular space]
   Genes: WP_018982882.1

13. Magnesium (Mg+2) ABC transporter (ubtake, periplasm), EC 3.6.3.2
   ATP [cytosol] + H2O [cytosol] + Magnesium [periplasm] -> ADP [cytosol] + H+ [cytosol] + Magnesium [cytosol] + Phosphate [cytosol]
   Genes: WP_018982748.1

14. Molybdate transport via ABC system (periplasm), EC 3.6.3.29
   ATP [cytosol] + H2O [cytosol] + Molybdate [periplasm] -> ADP [cytosol] + H+ [cytosol] + Molybdate [cytosol] + Phosphate [cytosol]
   Genes: WP_018982004.1 and WP_018982005.1

15. Sodium proton antiporter (H:NA is 1.5) (periplasm)
   2 Sodium [cytosol] + 3 H+ [periplasm] -> 3 H+ [cytosol] + 2 Sodium [periplasm]
   Genes: WP_018984728.1

16. Sodium transport out via proton antiport (cytoplasm to periplasm)
   Sodium [cytosol] + H+ [periplasm] -> H+ [cytosol] + Sodium [periplasm]
   Genes: WP_018982454.1

17. Ammonia reversible transport (periplasm)
   Ammonium [periplasm] <-> Ammonium [cytosol]
   Genes: none (spontaneous)

18. Nickle (Ni+2) transport out via proton antiport (periplasm)
   Nickel [cytosol] + H+ [periplasm] -> H+ [cytosol] + Nickel [periplasm]
   Genes: WP_018983694.1

19. Nitrite transport in via proton symport, reversible (periplasm)
   H+ [periplasm] + Nitrite [periplasm] <-> H+ [cytosol] + Nitrite [cytosol]
   Genes: WP_018983181.1

20. Phosphate transport via ABC system (uptake, periplasm), EC 3.6.3.27
   ATP [cytosol] + H2O [cytosol] + Phosphate [periplasm] -> ADP [cytosol] + H+ [cytosol] + 2 Phosphate [cytosol]
   Genes: WP_018982702.1 and WP_018982703.1 and WP_018982704.1 and WP_018982799.1

21. Salmochelin S4 transport secretion periplasm
   H+ [periplasm] + Salmochelin-S4 [periplasm] -> H+ [cytosol] + Salmochelin-S4 [extracellular space]

22. Sulfate transport in via proton symport (periplasm to cytoplasm)
   H+ [periplasm] + Sulfate [periplasm] -> H+ [cytosol] + Sulfate [cytosol]

23. Cadmium (Cd+2) transport out via proton antiport (periplasm)
   Cadmium [cytosol] + H+ [periplasm] -> H+ [cytosol] + Cadmium [periplasm]
   Genes: WP_018983694.1

24. Cadmium (+2) transport in via permease (no H+)
   Cadmium [periplasm] -> Cadmium [cytosol]
   Genes: WP_018982605.1

25. Cobalt (Co+2) transport out via proton antiport (periplasm)
   Co2+ [cytosol] + H+ [periplasm] -> H+ [cytosol] + Co2+ [periplasm]
   Genes: WP_018983694.1

26. Cobalt transport in via permease (no H+)
   Co2+ [periplasm] -> Co2+ [cytosol]
   Genes: WP_018982605.1

27. Potassium transport in via proton symport (periplasm)
   H+ [periplasm] + Potassium [periplasm] -> H+ [cytosol] + Potassium [cytosol]
   Genes: WP_018982135.1 or (WP_018982135.1 and WP_018982136.1) or (WP_018982135.1 and WP_018984554.1) or (WP_018982135.1 and WP_018982136.1 and WP_018984554.1)

28. Potassium transport out via proton antiport (periplasm)
   Potassium [cytosol] + H+ [periplasm] -> H+ [cytosol] + Potassium [periplasm]
   Genes: WP_018981782.1 or WP_018982886.1 or WP_040610372.1

29. Manganese (Mn+2) transport out via proton antiport (periplasm)
   Mn2+ [cytosol] + H+ [periplasm] -> H+ [cytosol] + Mn2+ [periplasm]
   Genes: WP_018983694.1

30. Manganese transport in via permease (no H+)
   Mn2+ [periplasm] -> Mn2+ [cytosol]
   Genes: WP_018982605.1

31. Zinc (Zn+2) transport out via proton antiport (periplasm)
   Zinc [cytosol] + H+ [periplasm] -> H+ [cytosol] + Zinc [periplasm]
   Genes: WP_018983694.1

32. Zinc transport in via permease (no H+)
   Zinc [periplasm] -> Zinc [cytosol]
   Genes: WP_018982605.1